L-lysine degradation via saccharopine pathway in Aromatoleum aromaticum EbN1

Class: Amino-acid degradation. Proteins placed by automatic annotation (unreviewed entries).

Sub-pathway: glutaryl-CoA from L-lysine
Step 6 of 6: dihydrolipoyllysine-residue succinyltransferase (EC 2.3.1.61). Genes: sucB (ebA6684, Q5NYB9)
  N(6)-[(R)-dihydrolipoyl]-L-lysyl-[protein] + succinyl-CoA = N(6)-[(R)-S(8)-succinyldihydrolipoyl]-L-lysyl-[protein] + CoA [RHEA:15213]
